chlorophyll a biosynthesis II

Organism: Rhodobacter sphaeroides 2.4.1
Source: GCF_000012905Cyc 28.1 (computationally predicted pathway/genome database)

Reaction steps:
1. 3,8-divinyl chlorophyllide a + NADPH + H+ => chlorophyllide a + NADP+ (EC 1.3.1.75; RXN-5286)
   enzyme: nucleoside-diphosphate-sugar epimerase, encoded by RSP_3070
2. H+ + chlorophyllide a + geranylgeranyl diphosphate => geranylgeranyl chlorophyll a + diphosphate (EC 2.5.1.62; RXN-7663)
   enzyme: chlorophyll synthase, encoded by bchG (RSP_0279)
3. geranylgeranyl chlorophyll a + NADPH + H+ => dihydrogeranylgeranyl chlorophyll a + NADP+ (EC 1.3.1; RXN-7664)
   enzyme: Geranylgeranyl hydrogenase, encoded by bchP (RSP_0277)
4. dihydrogeranylgeranyl chlorophyll a + NADPH + H+ => tetrahydrogeranylgeranyl chlorophyll a + NADP+ (EC 1.3.1; RXN-7665)
   enzyme: Geranylgeranyl hydrogenase, encoded by bchP (RSP_0277)
5. tetrahydrogeranylgeranyl chlorophyll a + NADPH + H+ => chlorophyll a + NADP+ (EC 1.3.1; RXN-7666)
   enzyme: Geranylgeranyl hydrogenase, encoded by bchP (RSP_0277)

Genes (3): RSP_3070, bchG, bchP

Identifier: PWY-5064
Pathway class: Chlorophyll a Biosynthesis
Linked pathways: geranylgeranyl diphosphate -> geranylgeranyl diphosphate biosynthesis
Evidence: computational
